Organism: Spirodela polyrhiza
Source: MapMan bin assignment (MapMan store resource 545)

Genes assigned to this bin (1):
- spipo1g0066600

MapMan bin: Lipid metabolism > phytosterol metabolism > phytosterol esterification > phospholipid:sterol acyltransferase
Identifier: 5.5.4.1
Parent bin: Lipid metabolism > phytosterol metabolism > phytosterol esterification
